DTDP-L-rhamnose biosynthesis in Streptomyces griseomycini

Class: Carbohydrate biosynthesis. Proteins placed by automatic annotation (unreviewed entries).

Member: dTDP-4-dehydrorhamnose 3,5-epimerase (EC 5.1.3.13). Genes: FHS37_000817 (A0A7W7LWB9)
  dTDP-4-dehydro-6-deoxy-alpha-D-glucose = dTDP-4-dehydro-beta-L-rhamnose [RHEA:16969]
Other members. Genes: FHS37_000819 (A0A7W7LW16), FHS37_005472 (A0A7W7PUB3)
